EMBL GEMs Acidovorax wautersii DSM 27981: Transport, extracellular
Organism: Acidovorax wautersii DSM 27981
39 reactions and 25 genes.
The model file names no subsystems; reactions are grouped by the subsystem or pathway that their identifiers have in BiGG, VMH, KEGG or MetaCyc, so a group may be only a fragment of its pathway.

reaction | equation | compartment | EC | gene rule | PMID
4 aminobutyrate reversible transport in via proton symport | 4-Aminobutanoate [extracellular space] + H+ [extracellular space] <=> 4-Aminobutanoate [cytosol] + H+ [cytosol] | several | - | WP_092937096.1 | -
Acetoacetate transport via proton symport | Acetoacetate [extracellular space] + H+ [extracellular space] <=> Acetoacetate [cytosol] + H+ [cytosol] | several | - | WP_092938545.1 | -
Acetaldehyde reversible transport | Acetaldehyde [extracellular space] <=> Acetaldehyde [cytosol] | several | - | none (spontaneous) | -
N-acetylneuraminate proton symport | N-Acetylneuraminate [extracellular space] + H+ [extracellular space] => N-Acetylneuraminate [cytosol] + H+ [cytosol] | several | - | WP_092937698.1 | -
2 oxoglutarate reversible transport via symport | 2-Oxoglutarate [extracellular space] + H+ [extracellular space] <=> 2-Oxoglutarate [cytosol] + H+ [cytosol] | several | - | WP_092937698.1 | -
L alanine reversible transport via proton symport | L-Alanine [extracellular space] + H+ [extracellular space] <=> L-Alanine [cytosol] + H+ [cytosol] | several | - | WP_092939466.1 | -
L arganine reversible transport via proton symport | L-Arginine [extracellular space] + H+ [extracellular space] => L-Arginine [cytosol] + H+ [cytosol] | several | - | WP_092937096.1 | -
ARGtiDF | L-Arginine [extracellular space] <=> L-Arginine [cytosol] | several | - | WP_092939341.1 | -
Aspartate transport via proton symport (2 H) | L-Aspartate [extracellular space] + 2 H+ [extracellular space] => L-Aspartate [cytosol] + 2 H+ [cytosol] | several | - | WP_092939654.1 | -
Butyrate transport via proton symport, reversible | Butyrate (n-C4:0) [extracellular space] + H+ [extracellular space] <=> Butyrate (n-C4:0) [cytosol] + H+ [cytosol] | several | - | WP_092938545.1 | -
Benzoate transport (diffusion) | Benzoate [extracellular space] <=> Benzoate [cytosol] | several | - | none (spontaneous) | -
Lysine/Cadaverine antiporter | 1,5-Diaminopentane [cytosol] + H+ [extracellular space] + L-Lysine [extracellular space] => H+ [cytosol] + L-Lysine [cytosol] + 1,5-Diaminopentane [extracellular space] | several | - | - | -
LYStiDF | L-Lysine [extracellular space] <=> L-Lysine [cytosol] | several | - | WP_092939341.1 | -
CO2 transporter via diffusion | CO2 [extracellular space] <=> CO2 [cytosol] | several | - | none (spontaneous) | -
D lactate transport via proton symport | H+ [extracellular space] + D-Lactate [extracellular space] <=> H+ [cytosol] + D-Lactate [cytosol] | several | - | WP_092940224.1 | -
Fumarate transport via proton symport (2 H) | Fumarate [extracellular space] + 2 H+ [extracellular space] => Fumarate [cytosol] + 2 H+ [cytosol] | several | - | WP_092939654.1 | -
Glycolate transport via proton symport, reversible | Glycolate [extracellular space] + H+ [extracellular space] <=> Glycolate [cytosol] + H+ [cytosol] | several | - | WP_092940224.1 | -
Glycine reversible transport via proton symport | Glycine [extracellular space] + H+ [extracellular space] <=> Glycine [cytosol] + H+ [cytosol] | several | - | WP_092939466.1 | -
H2O transport via diffusion | H2O [extracellular space] <=> H2O [cytosol] | several | - | WP_092941228.1 (can also be spontaneous) | -
H2St | Hydrogen sulfide [extracellular space] <=> Hydrogen sulfide [cytosol] | several | - | none (spontaneous) | -
Potassium reversible transport  via proton symport | H+ [extracellular space] + Potassium [extracellular space] => H+ [cytosol] + Potassium [cytosol] | several | - | WP_092937269.1 or WP_092938087.1 | -
Lactose transport via proton symport | H+ [extracellular space] + Lactose [extracellular space] <=> H+ [cytosol] + Lactose [cytosol] | several | - | - | -
L lactate reversible transport via proton symport | H+ [extracellular space] + L-Lactate [extracellular space] <=> H+ [cytosol] + L-Lactate [cytosol] | several | - | WP_092940224.1 or WP_092941808.1 | -
Malate transport via proton symport (2 H) | 2 H+ [extracellular space] + L-Malate [extracellular space] => 2 H+ [cytosol] + L-Malate [cytosol] | several | - | WP_092939654.1 | -
Sodium proton antiporter  HNA is 11 | Sodium [cytosol] + H+ [extracellular space] => H+ [cytosol] + Sodium [extracellular space] | several | - | WP_028690949.1 or WP_092936669.1 or WP_092936673.1 or WP_092936675.1 or WP_092936677.1 or WP_092937278.1 | -
Ammonia reversible transport | Ammonium [extracellular space] <=> Ammonium [cytosol] | several | - | WP_092937735.1 (can also be spontaneous) | -
O2 transport  diffusion | O2 [extracellular space] <=> O2 [cytosol] | several | - | none (spontaneous) | -
Ornithine transport via diffusion | Ornithine [extracellular space] <=> Ornithine [cytosol] | several | - | WP_092939341.1 | -
Phosphate reversible transport via symport | H+ [extracellular space] + Phosphate [extracellular space] <=> H+ [cytosol] + Phosphate [cytosol] | several | - | WP_092941964.1 | -
Pantothenate sodium symporter | Sodium [extracellular space] + (R)-Pantothenate [extracellular space] <=> Sodium [cytosol] + (R)-Pantothenate [cytosol] | several | - | WP_092940830.1 | -
L proline reversible transport via proton symport | H+ [extracellular space] + L-Proline [extracellular space] <=> H+ [cytosol] + L-Proline [cytosol] | several | - | WP_092937096.1 or WP_092939914.1 or WP_092940830.1 | -
Pyruvate transport in via proton symport | H+ [extracellular space] + Pyruvate [extracellular space] <=> H+ [cytosol] + Pyruvate [cytosol] | several | - | WP_092941808.1 | -
L-serine via sodium symport | Sodium [extracellular space] + L-Serine [extracellular space] => Sodium [cytosol] + L-Serine [cytosol] | several | - | WP_092941189.1 | -
Spermidine transport out via proton antiport | Spermidine [cytosol] + H+ [extracellular space] => H+ [cytosol] + Spermidine [extracellular space] | several | - | WP_092940237.1 | -
L-threonine  via sodium symport | Sodium [extracellular space] + L-Threonine [extracellular space] => Sodium [cytosol] + L-Threonine [cytosol] | several | - | WP_092941189.1 | -
Xanthosine transport in via proton symport | H+ [extracellular space] + Xanthosine [extracellular space] <=> H+ [cytosol] + Xanthosine [cytosol] | several | - | - | -
Citrate transport via succinate antiport | Succinate [cytosol] + Citrate [extracellular space] => Citrate [cytosol] + Succinate [extracellular space] | several | - | WP_092937975.1 | -
Succinate transport via proton symport (2 H) | 2 H+ [extracellular space] + Succinate [extracellular space] => 2 H+ [cytosol] + Succinate [cytosol] | several | - | WP_092939654.1 | -
Succinate transport via proton symport | H+ [extracellular space] + Succinate [extracellular space] <=> H+ [cytosol] + Succinate [cytosol] | several | - | WP_092940548.1 | -

Genes: WP_092937096.1, WP_092938545.1, WP_092937698.1, WP_092939466.1, WP_092939341.1, WP_092939654.1, WP_092937975.1, WP_092940224.1, WP_092941228.1, WP_092937269.1, WP_092938087.1, WP_092941808.1, WP_028690949.1, WP_092936669.1, WP_092936673.1, WP_092936675.1, WP_092936677.1, WP_092937278.1, WP_092937735.1, WP_092941964.1, WP_092940830.1, WP_092939914.1, WP_092941189.1, WP_092940237.1, WP_092940548.1